Clusters of the STRING functional association network
Organism: Corynebacterium efficiens
Each line gives the genes, then the name.

BAC17122.1 (Putative cytochrome c-type biogenesis protein); gene:10740711 (Thioredoxin domain-containing protein); BAC17124.1 (Hypothetical protein); gene:10740713 (Uncharacterized protein); BAC17126.1 (Hypothetical protein); BAC19262.1 (Conserved hypothetical protein); gene:10742898 (Hydrolase_4 domain-containing protein); BAC19264.1 (Putative fimbria-associated protein); gene:10742900 (Putative type 1 fimbrial protein); BAC19266.1 (Conserved hypothetical protein); gene:10742902 (Putative type 1 fimbrial protein); BAC19268.1 (Hypothetical protein); gene:10743178 (FMN_red domain-containing protein); BAC19541.1 (Putative phosphoglycerate mutase); gene:10743181 (Putative amidase); BAC19544.1 (Conserved hypothetical protein); gene:10743183 (Uncharacterized protein); BAC19546.1 (Hypothetical protein); gene:10743185 (Putative type 1 fimbrial major subunit); BAC19548.1 (Putative fimbria-associated protein); gene:10743187 (Uncharacterized protein); BAC19550.1 (Hypothetical protein); gene:10743189 (Uncharacterized protein) -> Mixed, incl. Sortase C, and Collagen binding
BAC17122.1 (Putative cytochrome c-type biogenesis protein); gene:10740711 (Thioredoxin domain-containing protein); BAC17124.1 (Hypothetical protein); gene:10740713 (Uncharacterized protein); BAC17126.1 (Hypothetical protein); BAC19262.1 (Conserved hypothetical protein); gene:10742898 (Hydrolase_4 domain-containing protein); BAC19264.1 (Putative fimbria-associated protein); gene:10742900 (Putative type 1 fimbrial protein); BAC19266.1 (Conserved hypothetical protein); gene:10742902 (Putative type 1 fimbrial protein); BAC19268.1 (Hypothetical protein) -> Mixed, incl. Collagen binding, and Sortase C
BAC19264.1 (Putative fimbria-associated protein); gene:10742900 (Putative type 1 fimbrial protein); BAC19266.1 (Conserved hypothetical protein); gene:10742902 (Putative type 1 fimbrial protein); BAC19268.1 (Hypothetical protein) -> Collagen binding, and Sortase C
BAC17122.1 (Putative cytochrome c-type biogenesis protein); gene:10740711 (Thioredoxin domain-containing protein); BAC17124.1 (Hypothetical protein); gene:10740713 (Uncharacterized protein); BAC17126.1 (Hypothetical protein) -> Cytochrome complex assembly, and Metalloprotease
gene:10743178 (FMN_red domain-containing protein); BAC19541.1 (Putative phosphoglycerate mutase); gene:10743181 (Putative amidase); BAC19544.1 (Conserved hypothetical protein); gene:10743183 (Uncharacterized protein); BAC19546.1 (Hypothetical protein); gene:10743185 (Putative type 1 fimbrial major subunit); BAC19548.1 (Putative fimbria-associated protein); gene:10743187 (Uncharacterized protein); BAC19550.1 (Hypothetical protein); gene:10743189 (Uncharacterized protein) -> Mixed, incl. Sortase C, and Collagen binding
gene:10743185 (Putative type 1 fimbrial major subunit); BAC19548.1 (Putative fimbria-associated protein); gene:10743187 (Uncharacterized protein); BAC19550.1 (Hypothetical protein); gene:10743189 (Uncharacterized protein) -> Sortase C, and Collagen binding
gene:10743178 (FMN_red domain-containing protein); BAC19541.1 (Putative phosphoglycerate mutase); gene:10743181 (Putative amidase); BAC19544.1 (Conserved hypothetical protein); gene:10743183 (Uncharacterized protein) -> Mixed, incl. Amidase, conserved site, and CAAX-box protein processing
BAC17998.1 (Hypothetical protein); BAC19440.1 (Hypothetical protein); gene:10743078 (Uncharacterized protein); BAC19442.1 (Hypothetical protein); gene:10743080 (Uncharacterized protein); BAC19444.1 (Hypothetical protein); gene:10743082 (Putative integral membrane protein) -> Mixed, incl. Signal peptide, camelysin, and Peptidase S26
BAC19552.1 (Putative peptidase); gene:10743191 (Uncharacterized protein); BAC19554.1 (Hypothetical protein); gene:10743193 (Putative transcription regulator); gene:10743195 (Uncharacterized protein); BAC19558.1 (Conserved hypothetical protein); BAC19713.1 (Putative tripeptide transporter); gene:10743354 (Transcriptional regulatory protein); BAC19715.1 (Putative sensor kinase); gene:10743356 (Putative integral membrane transport protein); BAC19717.1 (Hypothetical protein) -> Mixed, incl. ArsR-like helix-turn-helix domain, and POT family
BAC19552.1 (Putative peptidase); gene:10743191 (Uncharacterized protein); BAC19554.1 (Hypothetical protein); gene:10743193 (Putative transcription regulator); gene:10743195 (Uncharacterized protein); BAC19558.1 (Conserved hypothetical protein) -> Mixed, incl. Amidohydrolase, and Sequence-specific DNA binding
BAC19713.1 (Putative tripeptide transporter); gene:10743354 (Transcriptional regulatory protein); BAC19715.1 (Putative sensor kinase); gene:10743356 (Putative integral membrane transport protein); BAC19717.1 (Hypothetical protein) -> Mixed, incl. Activator, and POT family
BAC16913.1 (Hypothetical protein); gene:10740494 (Uncharacterized protein); BAC16915.1 (Conserved hypothetical protein); gene:10740496 (Peptidase M20 domain-containing protein 2); BAC16917.1 (Conserved hypothetical protein); BAC17015.1 (Hypothetical protein); gene:10740601 (Putative oxidoreductase); gene:10740622 (Putative NADH ubiquinone oxidoreductase chain 5); BAC17037.1 (Hypothetical protein); gene:10740624 (Putative NADH plastoquinone oxidoreductase); BAC17039.1 (Hypothetical protein); gene:10740626 (Putative PH adaptation potassium efflux system protein); BAC17041.1 (Conserved hypothetical protein); gene:10741103 (NLPC_P60 domain-containing protein); BAC17512.1 (Hypothetical protein); gene:10741105 (Uncharacterized protein); gene:10741109 (Putative hydrolase); gene:10741799 (Putative transcription regulator); BAC18201.1 (Conserved hypothetical protein); gene:10741801 (Uncharacterized protein); BAC18203.1 (Hypothetical protein); gene:10741803 (Uncharacterized protein); BAC18205.1 (Hypothetical protein); gene:10741805 (Putative NADH dehydrogenase I chain N 2); BAC18207.1 (Putative NADH dehydrogenase I chain M); gene:10741807 (Proton_antipo_M domain-containing protein); BAC18209.1 (Hypothetical protein); BAC18261.1 (Conserved hypothetical protein); gene:10741866 (Uncharacterized protein); BAC18263.1 (Conserved hypothetical protein); gene:10741868 (Uncharacterized protein); BAC18794.1 (Hypothetical protein); BAC18796.1 (Putative peptidase); gene:10742558 (Uncharacterized protein); BAC19162.1 (Hypothetical protein); gene:10742787 (Uncharacterized protein); BAC19164.1 (Putative transport protein); gene:10742945 (Abhydrolase_2 domain-containing protein); BAC19376.1 (Hypothetical protein); gene:10743014 (Putative Na+/H+ antiporter); BAC19378.1 (Putative Na+/H+ antiporter); gene:10743016 (Putative Na+/H+ antiporter); BAC19380.1 (Conserved hypothetical protein); gene:10743018 (Uncharacterized protein); BAC19382.1 (Hypothetical protein); gene:10743042 (Putative peptidase); BAC19406.1 (Hypothetical protein) -> Mixed, incl. Proton-conducting membrane transporter, and Antiporter activity
gene:10740622 (Putative NADH ubiquinone oxidoreductase chain 5); BAC17037.1 (Hypothetical protein); gene:10740624 (Putative NADH plastoquinone oxidoreductase); BAC17039.1 (Hypothetical protein); gene:10740626 (Putative PH adaptation potassium efflux system protein); BAC17041.1 (Conserved hypothetical protein); gene:10741799 (Putative transcription regulator); BAC18201.1 (Conserved hypothetical protein); gene:10741801 (Uncharacterized protein); BAC18203.1 (Hypothetical protein); gene:10741803 (Uncharacterized protein); BAC18205.1 (Hypothetical protein); gene:10741805 (Putative NADH dehydrogenase I chain N 2); BAC18207.1 (Putative NADH dehydrogenase I chain M); gene:10741807 (Proton_antipo_M domain-containing protein); BAC18209.1 (Hypothetical protein); BAC19162.1 (Hypothetical protein); gene:10742787 (Uncharacterized protein); BAC19164.1 (Putative transport protein); BAC19376.1 (Hypothetical protein); gene:10743014 (Putative Na+/H+ antiporter); BAC19378.1 (Putative Na+/H+ antiporter); gene:10743016 (Putative Na+/H+ antiporter); BAC19380.1 (Conserved hypothetical protein); gene:10743018 (Uncharacterized protein); BAC19382.1 (Hypothetical protein) -> Mixed, incl. Proton-conducting membrane transporter, and Antiporter activity
gene:10740622 (Putative NADH ubiquinone oxidoreductase chain 5); BAC17037.1 (Hypothetical protein); gene:10740624 (Putative NADH plastoquinone oxidoreductase); BAC17039.1 (Hypothetical protein); gene:10740626 (Putative PH adaptation potassium efflux system protein); BAC17041.1 (Conserved hypothetical protein); BAC18203.1 (Hypothetical protein); gene:10741803 (Uncharacterized protein); BAC18205.1 (Hypothetical protein); gene:10741805 (Putative NADH dehydrogenase I chain N 2); BAC18207.1 (Putative NADH dehydrogenase I chain M); gene:10741807 (Proton_antipo_M domain-containing protein); BAC18209.1 (Hypothetical protein); gene:10743014 (Putative Na+/H+ antiporter); BAC19378.1 (Putative Na+/H+ antiporter); gene:10743016 (Putative Na+/H+ antiporter); BAC19380.1 (Conserved hypothetical protein); gene:10743018 (Uncharacterized protein); BAC19382.1 (Hypothetical protein) -> Proton-conducting membrane transporter, and Antiporter activity
gene:10740622 (Putative NADH ubiquinone oxidoreductase chain 5); BAC17037.1 (Hypothetical protein); gene:10740624 (Putative NADH plastoquinone oxidoreductase); BAC17039.1 (Hypothetical protein); gene:10740626 (Putative PH adaptation potassium efflux system protein); BAC17041.1 (Conserved hypothetical protein); gene:10743014 (Putative Na+/H+ antiporter); BAC19378.1 (Putative Na+/H+ antiporter); gene:10743016 (Putative Na+/H+ antiporter); BAC19380.1 (Conserved hypothetical protein); gene:10743018 (Uncharacterized protein); BAC19382.1 (Hypothetical protein) -> Antiporter activity, and NADH:ubiquinone oxidoreductase
gene:10743014 (Putative Na+/H+ antiporter); BAC19378.1 (Putative Na+/H+ antiporter); gene:10743016 (Putative Na+/H+ antiporter); BAC19380.1 (Conserved hypothetical protein); gene:10743018 (Uncharacterized protein); BAC19382.1 (Hypothetical protein) -> Mixed, incl. Proton-conducting membrane transporter, and Na(+)/H(+) antiporter subunit F-like
gene:10740622 (Putative NADH ubiquinone oxidoreductase chain 5); BAC17037.1 (Hypothetical protein); gene:10740624 (Putative NADH plastoquinone oxidoreductase); BAC17039.1 (Hypothetical protein); gene:10740626 (Putative PH adaptation potassium efflux system protein); BAC17041.1 (Conserved hypothetical protein) -> Mixed, incl. Proton-conducting membrane transporter, and Na(+)/H(+) antiporter subunit F-like
gene:10741803 (Uncharacterized protein); BAC18205.1 (Hypothetical protein); gene:10741805 (Putative NADH dehydrogenase I chain N 2); BAC18207.1 (Putative NADH dehydrogenase I chain M); gene:10741807 (Proton_antipo_M domain-containing protein); BAC18209.1 (Hypothetical protein) -> NADH dehydrogenase (quinone) activity, and Na+/H+ antiporter subunit
BAC16913.1 (Hypothetical protein); gene:10740494 (Uncharacterized protein); BAC16915.1 (Conserved hypothetical protein); gene:10740496 (Peptidase M20 domain-containing protein 2); BAC16917.1 (Conserved hypothetical protein); BAC17015.1 (Hypothetical protein); gene:10740601 (Putative oxidoreductase); gene:10741103 (NLPC_P60 domain-containing protein); BAC17512.1 (Hypothetical protein); gene:10741105 (Uncharacterized protein); gene:10741109 (Putative hydrolase); BAC18261.1 (Conserved hypothetical protein); gene:10741866 (Uncharacterized protein); BAC18263.1 (Conserved hypothetical protein); gene:10741868 (Uncharacterized protein); BAC18794.1 (Hypothetical protein); BAC18796.1 (Putative peptidase); gene:10742558 (Uncharacterized protein); gene:10742945 (Abhydrolase_2 domain-containing protein); gene:10743042 (Putative peptidase); BAC19406.1 (Hypothetical protein) -> Mixed, incl. Amidohydrolase, and Feruloyl esterase B/C/D
BAC16913.1 (Hypothetical protein); gene:10740494 (Uncharacterized protein); BAC16915.1 (Conserved hypothetical protein); gene:10740496 (Peptidase M20 domain-containing protein 2); BAC16917.1 (Conserved hypothetical protein); gene:10741109 (Putative hydrolase); BAC18261.1 (Conserved hypothetical protein); gene:10741866 (Uncharacterized protein); BAC18263.1 (Conserved hypothetical protein); gene:10741868 (Uncharacterized protein); gene:10742558 (Uncharacterized protein); gene:10742945 (Abhydrolase_2 domain-containing protein); gene:10743042 (Putative peptidase); BAC19406.1 (Hypothetical protein) -> Mixed, incl. Amidohydrolase, and Feruloyl esterase B/C/D
BAC16913.1 (Hypothetical protein); gene:10740494 (Uncharacterized protein); BAC16915.1 (Conserved hypothetical protein); gene:10740496 (Peptidase M20 domain-containing protein 2); BAC16917.1 (Conserved hypothetical protein); gene:10741109 (Putative hydrolase); gene:10742945 (Abhydrolase_2 domain-containing protein) -> Mixed, incl. Feruloyl esterase B/C/D, and Amidohydrolase
topA (DNA topoisomerase 1); BAC17778.1 (Putative ATP-dependent DNA helicase); gene:10741673 (Metallophos domain-containing protein); BAC18076.1 (Conserved hypothetical protein); polA (Putative DNA polymerase I) -> Mixed, incl. 3-5 exonuclease, and AAA domain
gene:10740700 (HTH_34 domain-containing protein); BAC17114.1 (Hypothetical protein); gene:10740702 (Uncharacterized protein); BAC17116.1 (Putative cold shock protein); gene:10743314 (Putative glutamate/aspartate transport protein); BAC19675.1 (Putative tryptophan transporter); BAC19687.1 (Putative NADH-dependent flavin oxidoreductase); gene:10743328 (Uncharacterized protein); BAC19689.1 (Conserved hypothetical protein); BAC19691.1 (Putative transposase); gene:10743332 (Uncharacterized protein); BAC19693.1 (Hypothetical protein); gene:10743334 (Uncharacterized protein); gene:10743368 (Uncharacterized protein); BAC19729.1 (Hypothetical protein) -> Mixed, incl. Symporter activity, and Cold-shock (CSD) domain
BAC19687.1 (Putative NADH-dependent flavin oxidoreductase); gene:10743328 (Uncharacterized protein); BAC19689.1 (Conserved hypothetical protein); BAC19691.1 (Putative transposase); gene:10743332 (Uncharacterized protein); BAC19693.1 (Hypothetical protein); gene:10743334 (Uncharacterized protein) -> Mixed, incl. NADH:flavin oxidoreductase / NADH oxidase family, and Beta-lactamase activity
BAC17071.1 (Putative transposase); gene:10740658 (Uncharacterized protein); BAC17073.1 (Conserved hypothetical protein); gene:10740772 (Integrase catalytic domain-containing protein); BAC17185.1 (Putative transposase); gene:10740774 (annotation not available); gene:10740902 (Mutator family transposase); BAC17311.1 (Putative insertion sequence ATP-binding protein); gene:10740904 (Putative transposase); BAC17313.1 (Hypothetical protein); BAC18032.1 (Insertion element conserved hypothetical protein); gene:10741631 (Putative transposase); BAC18034.1 (Insertion element conserved hypothetical protein); gene:10741633 (annotation not available); BAC18036.1 (Conserved hypothetical protein); gene:10741635 (Putative transposase); BAC18038.1 (Insertion element conserved hypothetical protein); gene:10741637 (IstB_IS21 domain-containing protein); BAC18040.1 (Insertion element conserved hypothetical protein); gene:10741639 (annotation not available); BAC18042.1 (Hypothetical protein); gene:10741641 (Putative transposase); BAC18044.1 (Conserved hypothetical protein); gene:10741643 (annotation not available); BAC18046.1 (Putative transposase); gene:10741645 (Putative transposase); BAC18048.1 (Insertion element conserved hypothetical protein); gene:10741647 (annotation not available); BAC18050.1 (Putative transposase); gene:10741649 (Uncharacterized protein); BAC18052.1 (Putative transposase); gene:10741651 (Putative transposase); BAC18054.1 (Putative transposase); gene:10741653 (AAA domain-containing protein); gene:10741878 (annotation not available); BAC18274.1 (Hypothetical protein); gene:10741880 (annotation not available); BAC18276.1 (Insertion element conserved hypothetical protein); gene:10741882 (Putative transposase); BAC18278.1 (Conserved hypothetical protein); BAC18922.1 (Putative transposase); gene:10742541 (Putative transposase); BAC18924.1 (Hypothetical protein); BAC18927.1 (Hypothetical protein); BAC19426.1 (Conserved hypothetical protein); gene:10743064 (Uncharacterized protein); BAC19428.1 (Putative transposase); gene:10743066 (Putative transposase); BAC19430.1 (Putative alkanal monooxygenase alpha chain); BAC19511.1 (Putative transposase); gene:10743150 (annotation not available); BAC19513.1 (Hypothetical protein) -> Mixed, incl. DNA integration, and DNA strand elongation
BAC17071.1 (Putative transposase); gene:10740658 (Uncharacterized protein); BAC17073.1 (Conserved hypothetical protein); gene:10740772 (Integrase catalytic domain-containing protein); BAC17185.1 (Putative transposase); gene:10740774 (annotation not available); gene:10740902 (Mutator family transposase); BAC17311.1 (Putative insertion sequence ATP-binding protein); gene:10740904 (Putative transposase); BAC17313.1 (Hypothetical protein); BAC18032.1 (Insertion element conserved hypothetical protein); gene:10741631 (Putative transposase); BAC18034.1 (Insertion element conserved hypothetical protein); gene:10741633 (annotation not available); BAC18036.1 (Conserved hypothetical protein); gene:10741635 (Putative transposase); BAC18038.1 (Insertion element conserved hypothetical protein); gene:10741637 (IstB_IS21 domain-containing protein); gene:10741641 (Putative transposase); BAC18046.1 (Putative transposase); gene:10741645 (Putative transposase); BAC18048.1 (Insertion element conserved hypothetical protein); gene:10741647 (annotation not available); BAC18050.1 (Putative transposase); gene:10741649 (Uncharacterized protein); BAC18052.1 (Putative transposase); gene:10741651 (Putative transposase); BAC18054.1 (Putative transposase); gene:10741653 (AAA domain-containing protein); gene:10741878 (annotation not available); BAC18274.1 (Hypothetical protein); gene:10741880 (annotation not available); BAC18276.1 (Insertion element conserved hypothetical protein); gene:10741882 (Putative transposase); BAC18278.1 (Conserved hypothetical protein); BAC18922.1 (Putative transposase); gene:10742541 (Putative transposase); BAC18924.1 (Hypothetical protein); BAC18927.1 (Hypothetical protein); BAC19426.1 (Conserved hypothetical protein); gene:10743064 (Uncharacterized protein); BAC19428.1 (Putative transposase); gene:10743066 (Putative transposase); BAC19430.1 (Putative alkanal monooxygenase alpha chain); BAC19511.1 (Putative transposase); gene:10743150 (annotation not available); BAC19513.1 (Hypothetical protein) -> Mixed, incl. DNA integration, and DNA strand elongation
BAC17071.1 (Putative transposase); gene:10740658 (Uncharacterized protein); BAC17073.1 (Conserved hypothetical protein); gene:10740772 (Integrase catalytic domain-containing protein); BAC17185.1 (Putative transposase); gene:10740774 (annotation not available); gene:10741631 (Putative transposase); BAC18034.1 (Insertion element conserved hypothetical protein); gene:10741633 (annotation not available); BAC18036.1 (Conserved hypothetical protein); gene:10741635 (Putative transposase); BAC18038.1 (Insertion element conserved hypothetical protein); BAC18046.1 (Putative transposase); gene:10741647 (annotation not available); BAC18050.1 (Putative transposase); gene:10741649 (Uncharacterized protein); BAC18052.1 (Putative transposase); gene:10741651 (Putative transposase); BAC18927.1 (Hypothetical protein); BAC19426.1 (Conserved hypothetical protein); gene:10743064 (Uncharacterized protein); BAC19428.1 (Putative transposase); gene:10743066 (Putative transposase); BAC19430.1 (Putative alkanal monooxygenase alpha chain) -> Mixed, incl. Integrase, catalytic core, and Transposase IS3/IS911family
BAC17073.1 (Conserved hypothetical protein); gene:10741631 (Putative transposase); BAC18034.1 (Insertion element conserved hypothetical protein); gene:10741633 (annotation not available); BAC18036.1 (Conserved hypothetical protein); gene:10741635 (Putative transposase); BAC18038.1 (Insertion element conserved hypothetical protein); BAC18046.1 (Putative transposase); gene:10741647 (annotation not available); BAC18050.1 (Putative transposase); gene:10741649 (Uncharacterized protein); BAC18052.1 (Putative transposase); gene:10741651 (Putative transposase); BAC18927.1 (Hypothetical protein); BAC19426.1 (Conserved hypothetical protein); gene:10743064 (Uncharacterized protein); BAC19428.1 (Putative transposase); gene:10743066 (Putative transposase); BAC19430.1 (Putative alkanal monooxygenase alpha chain) -> Mixed, incl. Transposase IS3/IS911family, and Integrase, catalytic core
BAC17073.1 (Conserved hypothetical protein); gene:10741631 (Putative transposase); BAC18034.1 (Insertion element conserved hypothetical protein); gene:10741633 (annotation not available); BAC18036.1 (Conserved hypothetical protein); gene:10741635 (Putative transposase); BAC18038.1 (Insertion element conserved hypothetical protein); BAC18046.1 (Putative transposase); gene:10741647 (annotation not available); BAC18050.1 (Putative transposase); gene:10741649 (Uncharacterized protein); BAC18052.1 (Putative transposase); gene:10741651 (Putative transposase) -> Mixed, incl. Transposase IS3/IS911family, and HTH-like domain
BAC17073.1 (Conserved hypothetical protein); BAC18046.1 (Putative transposase); gene:10741647 (annotation not available); BAC18050.1 (Putative transposase); gene:10741649 (Uncharacterized protein); BAC18052.1 (Putative transposase); gene:10741651 (Putative transposase) -> Mixed, incl. Transposase sub-family, and Transposase
gene:10741631 (Putative transposase); BAC18034.1 (Insertion element conserved hypothetical protein); gene:10741633 (annotation not available); BAC18036.1 (Conserved hypothetical protein); gene:10741635 (Putative transposase); BAC18038.1 (Insertion element conserved hypothetical protein) -> Mixed, incl. Transposase, IS116/IS110/IS902, and Transposase IS3/IS911family
BAC18927.1 (Hypothetical protein); BAC19426.1 (Conserved hypothetical protein); gene:10743064 (Uncharacterized protein); BAC19428.1 (Putative transposase); gene:10743066 (Putative transposase); BAC19430.1 (Putative alkanal monooxygenase alpha chain) -> Mixed, incl. General stress protein 17M-like domain, and Oxidoreductase activity, acting on paired donors, with incorporation or reduction of molecular oxygen, reduced flavin or flavoprotein as one donor, and incorporation of one atom of oxygen
BAC17071.1 (Putative transposase); gene:10740658 (Uncharacterized protein); gene:10740772 (Integrase catalytic domain-containing protein); BAC17185.1 (Putative transposase); gene:10740774 (annotation not available) -> DDE transposase retroviral integrase sub-family, and DNA integration
gene:10740902 (Mutator family transposase); BAC17311.1 (Putative insertion sequence ATP-binding protein); gene:10740904 (Putative transposase); BAC17313.1 (Hypothetical protein); BAC18032.1 (Insertion element conserved hypothetical protein); gene:10741637 (IstB_IS21 domain-containing protein); gene:10741641 (Putative transposase); gene:10741645 (Putative transposase); BAC18048.1 (Insertion element conserved hypothetical protein); BAC18054.1 (Putative transposase); gene:10741653 (AAA domain-containing protein); gene:10741878 (annotation not available); BAC18274.1 (Hypothetical protein); gene:10741880 (annotation not available); BAC18276.1 (Insertion element conserved hypothetical protein); gene:10741882 (Putative transposase); BAC18278.1 (Conserved hypothetical protein); BAC18922.1 (Putative transposase); gene:10742541 (Putative transposase); BAC18924.1 (Hypothetical protein); BAC19511.1 (Putative transposase); gene:10743150 (annotation not available); BAC19513.1 (Hypothetical protein) -> Mixed, incl. DNA strand elongation, and DDE transposase retroviral integrase sub-family
gene:10740902 (Mutator family transposase); BAC17311.1 (Putative insertion sequence ATP-binding protein); gene:10740904 (Putative transposase); BAC17313.1 (Hypothetical protein); BAC18032.1 (Insertion element conserved hypothetical protein); gene:10741637 (IstB_IS21 domain-containing protein); gene:10741641 (Putative transposase); gene:10741645 (Putative transposase); BAC18048.1 (Insertion element conserved hypothetical protein); BAC18054.1 (Putative transposase); gene:10741653 (AAA domain-containing protein); BAC18278.1 (Conserved hypothetical protein); BAC18922.1 (Putative transposase); gene:10742541 (Putative transposase); BAC18924.1 (Hypothetical protein); BAC19511.1 (Putative transposase); gene:10743150 (annotation not available); BAC19513.1 (Hypothetical protein) -> DNA strand elongation, and DDE transposase retroviral integrase sub-family
